One subsystem of AGORA2 Lachnospiraceae nov ERR1022402, a genome-scale metabolic model of Lachnospiraceae nov ERR1022402, version 2.01: 11 reactions and 17 genes.
Reactions are grouped by the subsystem they have in other AGORA2 strains.

1. Citrate Lyase, EC 4.1.3.6
   Citrate -> Acetate + Oxaloacetate  (cytoplasm)
   Genes: ERR1022402.contigs.RAST.CDS.927 or ERR1022402.contigs.RAST.CDS.928

2. Oxaloacetate synthase, reversible, EC 2.3.3.1, 2.3.3.3, 4.1.3.7
   Citrate + CoA + H+ <-> Acetyl-CoA + H2O + Oxaloacetate  (cytoplasm)
   Genes: ERR1022402.contigs.RAST.CDS.2757 or ERR1022402.contigs.RAST.CDS.1314

3. phosphoenolpyruvate carboxykinase, EC 4.1.1.49
   ATP + Oxaloacetate <-> ADP + CO2 + Phosphoenolpyruvate  (cytoplasm)
   Genes: ERR1022402.contigs.RAST.CDS.2754

4. 2-oxoglutarate synthase (rev), EC 1.2.7.3
   CO2 + Reduced ferredoxin + Succinyl-CoA <-> 2-Oxoglutarate + CoA + Oxidized ferredoxin + H+  (cytoplasm)
   Genes: ERR1022402.contigs.RAST.CDS.1212 or ERR1022402.contigs.RAST.CDS.1214 or ERR1022402.contigs.RAST.CDS.1213 or ERR1022402.contigs.RAST.CDS.1211

5. succinate dehyrdogenase, EC 1.3.99.1
   FADH2 + Ubiquinone-8 <-> FAD + Ubiquinol-8  (cytoplasm)
   Genes: (ERR1022402.contigs.RAST.CDS.59 or ERR1022402.contigs.RAST.CDS.55 or ERR1022402.contigs.RAST.CDS.1898) and unknown gene

6. fumarate reductase, EC 1.3.99.1
   Fumarate + Menaquinol 8 -> Menaquinone 8 + Succinate  (cytoplasm)
   Genes: ERR1022402.contigs.RAST.CDS.59 or ERR1022402.contigs.RAST.CDS.1898 or ERR1022402.contigs.RAST.CDS.55 or unknown genes and (ERR1022402.contigs.RAST.CDS.33 or ERR1022402.contigs.RAST.CDS.3289 or ERR1022402.contigs.RAST.CDS.1849) and unknown genes or ((ERR1022402.contigs.RAST.CDS.55 or ERR1022402.contigs.RAST.CDS.1898 or ERR1022402.contigs.RAST.CDS.59) and unknown gene)

7. succinate dehydrogenase, EC 1.3.5.2
   FAD + Succinate <-> FADH2 + Fumarate  (cytoplasm)
   Genes: unknown genes and (ERR1022402.contigs.RAST.CDS.59 or ERR1022402.contigs.RAST.CDS.55 or ERR1022402.contigs.RAST.CDS.1898)) or ERR1022402.contigs.RAST.CDS.33 or ERR1022402.contigs.RAST.CDS.3289 or ERR1022402.contigs.RAST.CDS.1849

8. fumarate reductase, EC 1.3.99.1
   2-Demethylmenaquinol 8 + Fumarate -> 2-Demethylmenaquinone 8 + Succinate  (cytoplasm)
   Genes: ERR1022402.contigs.RAST.CDS.59 or ERR1022402.contigs.RAST.CDS.1898 or ERR1022402.contigs.RAST.CDS.55 or unknown genes and (ERR1022402.contigs.RAST.CDS.1849 or ERR1022402.contigs.RAST.CDS.3289 or ERR1022402.contigs.RAST.CDS.33)) or ((ERR1022402.contigs.RAST.CDS.1898 or ERR1022402.contigs.RAST.CDS.55 or ERR1022402.contigs.RAST.CDS.59) and unknown gene)

9. succinate dehydrogenase (irreversible), EC 1.3.5.2
   Ubiquinone-8 + Succinate -> Fumarate + Ubiquinol-8  (cytoplasm)
   Genes: ERR1022402.contigs.RAST.CDS.55 or ERR1022402.contigs.RAST.CDS.1898 or ERR1022402.contigs.RAST.CDS.59 or (unknown gene and (ERR1022402.contigs.RAST.CDS.33 or ERR1022402.contigs.RAST.CDS.1849 or ERR1022402.contigs.RAST.CDS.3289) and unknown genes or ((ERR1022402.contigs.RAST.CDS.59 or ERR1022402.contigs.RAST.CDS.1898 or ERR1022402.contigs.RAST.CDS.55) and unknown gene)

10. fumarate reductase, EC 1.3.99.1
   Fumarate + Ubiquinol-8 -> Ubiquinone-8 + Succinate  (cytoplasm)

11. Fumarase, EC 4.2.1.2
   Fumarate + H2O <-> L-malate  (cytoplasm)
   Genes: ERR1022402.contigs.RAST.CDS.1125 or ERR1022402.contigs.RAST.CDS.1124

Subsystem: Citric acid cycle